IMP biosynthesis via salvage pathway in Ruthenibacterium lactatiformans

Class: Purine metabolism. Proteins placed by automatic annotation (unreviewed entries).

Sub-pathway: IMP from hypoxanthine
Step 1 of 1: hypoxanthine phosphoribosyltransferase (EC 2.4.2.8). Genes: TQ39_01865 (A0A0D8J719)
  GMP + diphosphate = guanine + 5-phospho-alpha-D-ribose 1-diphosphate [RHEA:25424]
  IMP + diphosphate = hypoxanthine + 5-phospho-alpha-D-ribose 1-diphosphate [RHEA:17973]
